Pyridoxal 5'-phosphate biosynthesis

Organism: Triticum spelta subsp. spelta
Source: Plant Reactome R-TSP-1119594; GO: pyridoxal 5'-phosphate biosynthetic process (GO:0042823)

Inferred computationally, by protein orthology, from the curated rice pathway; names of forms and residue numbers follow that pathway's proteins.

Parent pathway: Cofactor biosyntheses

Steps (the source gives no order):

Reaction 1: 1-deoxy-D-xylulose-5-phosphate synthase
Inputs: D-glyceraldehyde-3-phosphate + PYR
Outputs: 1-deoxy-D-xylulose 5-phosphate + CO2
Compartment: cytosol
Enzyme or catalyst: 1-deoxy-D-xylulose-5-phosphate synthase, 1-deoxy-D-xylulose-5-phosphate synthase activity (EC 2.2.1.7)
Where:
  D-glyceraldehyde-3-phosphate = glyceraldehyde 3-phosphate
  PYR = pyruvate
  1-deoxy-D-xylulose-5-phosphate synthase = any of Homologues of transketolase (LOC_OS05G33840.1), Homologues of transketolase (LOC_OS07G09190.1)
  Homologues of transketolase (LOC_OS05G33840.1) = any of TraesTSP1B01G283200, TraesTSP1A01G280400, TraesTSP1D01G280900
  Homologues of transketolase (LOC_OS07G09190.1) = any of TraesTSP2A01G632800, TraesTSP2D01G656500, TraesTSP2B01G674200, TraesTSP1D01G429400, TraesTSP1A01G416700, TraesTSP1B01G440000
Leads on, in another pathway, to: 2-C-methyl-D-erythritol-4-phosphate+NADP+->1-deoxy-D-xylulose 5-phosphate+NADPH (in Methylerythritol phosphate pathway)

Reaction 2: pyridoxal 5'-phosphate synthase
Inputs: PDXP + O2
Outputs: H2O2 + PXLP
Compartment: cytosol
Enzyme or catalyst: pyridoxal 5'-phosphate synthase, pyridoxamine phosphate oxidase activity (EC 1.4.3.5)
Where:
  PDXP = pyridoxine 5'-phosphate
  PXLP = pyridoxal 5'-phosphate(2-)
  pyridoxal 5'-phosphate synthase = any of Homologues of pyridoxamine 5'-phosphate oxidase family protein (LOC_OS03G02450.1), Homologues of pyridoxamine 5'-phosphate oxidase family protein (LOC_OS10G23120.1)
  Homologues of pyridoxamine 5'-phosphate oxidase family protein (LOC_OS03G02450.1) = any of TraesTSP5A01G558600, TraesTSP4B01G386200, TraesTSP4D01G376000, TraesTSP4D01G376900, TraesTSP4B01G384800, TraesTSP5A01G557600
  Homologues of pyridoxamine 5'-phosphate oxidase family protein (LOC_OS10G23120.1) = any of TraesTSP6D01G229600, TraesTSP6A01G212800, TraesTSP6B01G281000

Members (18): TraesTSP1A01G280400, TraesTSP1A01G416700, TraesTSP1B01G283200, TraesTSP1B01G440000, TraesTSP1D01G280900, TraesTSP1D01G429400, TraesTSP2A01G632800, TraesTSP2B01G674200, TraesTSP2D01G656500, TraesTSP4B01G384800, TraesTSP4B01G386200, TraesTSP4D01G376000, TraesTSP4D01G376900, TraesTSP5A01G557600, TraesTSP5A01G558600, TraesTSP6A01G212800, TraesTSP6B01G281000, TraesTSP6D01G229600